Organism: Zea mays CML69
Source: MaizeGDB_E2P2_CML69 E2P2 pathway table (computationally predicted pathway/genome database)

Reactions in order:
1. 4a-hydroxy-N10-formyltetrahydrofolate => an N10-formyl-7,8-dihydrofolate + H2O (EC 4.2.1.96)
   enzyme: 4a-hydroxytetrahydrobiopterin dehydratase, encoded by Zm00020ab063840, Zm00020ab159230
   follows step 3
2. an N10-formyl-7,8-dihydrofolate + NADH + H+ => an N10-formyltetrahydrofolate + NAD+ (EC 1.5.1.34)
   no enzyme is linked to this step in the database
3. L-phenylalanine + an N10-formyltetrahydrofolate + dioxygen => 4a-hydroxy-N10-formyltetrahydrofolate + L-tyrosine (EC 1.14.16.1)
   no enzyme is linked to this step in the database

Genes (2): Zm00020ab063840, Zm00020ab159230

Pathway name: L-phenylalanine degradation V

Identifier: PWY-7158
Pathway class: L-phenylalanine Degradation
Evidence in the reference record: computational, experimental
References: PMID 20959559

Summary (from the reference record of this pathway):
Phenylalanine hydroxylase (PAH) catalyzes the degradation of phenylalanine to tyrosine. The enzyme was reported in human, animal and some microbes. Deficiency of PAH in human is related to the metabolic disorder phenylketonuria. It is only very recent, through a phylogenetic and biochemical study, PAH was shown to present in nonflowering plants [PMID 20959559]. Still, there is no evidence for its presence in flowering plants [PMID 20959559, 18245455]. The cofactor for human PAH is tetrahydrobiopterin [PMID 10727395] which however does not exist in plants. In vitro assay of recombinant PAH from chlamydomonas or moss showed highest enzyme activity with 10-formyltetrahydrofolate. Thus 10-formyltetrahydrofolate is very likely to be the in vivo cofactor in plants [PMID 20959559]. PAH reaction converts the cofactor 10-formyltetrahydrofolate to 10-formyltetrahydrofolate-4a-carbinolamine which needs to be recycled back to 10-formyltetrahydrofolate. Similar to the human pathway (see L-phenylalanine degradation I (aerobic)), the cofactor regeneration in plants needs pterin-4a-carbinolamine dehydratase (PCD) and q-dihydropterin reductase (qDHPR). Plant PCD has been identified [18245455], but qDHPR remains to be unknown in plants. The qDHPR reaction seems unlikely to be mediated by dihydrofolate reductase (DHFR, EC 1.5.1.3) because PAH and PCD are both plastidial yet DHFR is in mitochondria [PMID 21275646].
